Path2Models BMID000000142116: Aminobenzoate degradation
Organism: Thermoanaerobacterium saccharolyticum (strain DSM 8691 / JW/SL-YS485)
2 reactions and 2 genes.
The model assigns no subsystems; reactions are grouped by the KEGG pathway of their KEGG reaction, so a group may be only a fragment of its pathway. Arrows are two-way because the pipeline did not curate directions.

- H2O + Benzoyl phosphate <=> 2 H(+) + benzoate + phosphate in the intracellular. Benzoyl phosphate phosphohydrolase (EC 3.6.1.7), encoded by Tsac_2489. KEGG R01421.
- H2O + benzamide <=> NH4(+) + benzoate in the intracellular. Acylamide aminohydrolase (EC 3.5.1.13, 3.5.1.4, 3.5.5.1), encoded by Tsac_2260. KEGG R05590.

Genes: Tsac_2489, Tsac_2260